Pathway: Vancomycin resistance - Corynebacterium striatum
KEGG pathway cstr01502
Organism: Corynebacterium striatum (Prokaryotes > Bacteria > Actinomycetota > Corynebacterium)
Projected from a reference pathway through KEGG orthologs, so not all of it need apply to this organism.
Class: Human Diseases > Drug resistance: antimicrobial

Interactions and regulation (reference wiring, genes placed by orthology)
* Vancomycin is linked to CBE89_03740 [vanSAc] (relation type not given).

Genes
* CBE89_03740: two-component sensor histidine kinase [K18351; EC 2.7.13.3]
* CBE89_07710: D-alanine--D-alanine ligase [K01921; EC 6.3.2.4]
* CBE89_11385: alanine racemase [K01775; EC 5.1.1.1]
* CBE89_05075: UDP-N-acetylmuramoyl-tripeptide--D-alanyl-D-alanine ligase [K01929; EC 6.3.2.10]
* CBE89_05080: phospho-N-acetylmuramoyl-pentapeptide-transferase [K01000; EC 2.7.8.13]
* CBE89_05095: undecaprenyldiphospho-muramoylpentapeptide beta-N-acetylglucosaminyltransferase [K02563; EC 2.4.1.227]
